# Base excision repair - Zygotorulaspora mrakii
KEGG pathway zmk03410
Organism: Zygotorulaspora mrakii (Eukaryotes > Fungi > Ascomycetes > Saccharomycetes)
Genes are placed on KEGG's reference pathway by orthology. The organism may not use every step.
Only part of this genome's gene assignments is listed here.
Class: Genetic Information Processing > Replication and repair

[Genes]
  HG535_0B01350: uncharacterized protein [K01247; EC 3.2.2.21]
  HG535_0A01120: uncharacterized protein [K02324; EC 2.7.7.7]
  HG535_0C06110: uncharacterized protein [K02325; EC 2.7.7.7]
  HG535_0G04310: uncharacterized protein [K02326; EC 2.7.7.7]
  HG535_0D01370: uncharacterized protein [K02327; EC 2.7.7.7]
  HG535_0E02690: uncharacterized protein [K02332; EC 2.7.7.7]
  HG535_0B03570: uncharacterized protein [K03504]
  HG535_0C05040: uncharacterized protein [K03506; EC 2.7.7.7]
  HG535_0D05210: uncharacterized protein [K03648; EC 3.2.2.27]
  HG535_0E01890: uncharacterized protein [K03660; EC 3.2.2.-, 4.2.99.18]
  HG535_0E05090: uncharacterized protein [K10747; EC 6.5.1.1, 6.5.1.6, 6.5.1.7]
  HG535_0D03190: uncharacterized protein [K10771; EC 3.1.11.2]
  HG535_0E02930: uncharacterized protein [K10773; EC 3.2.2.-, 4.2.99.18]
  HG535_0A06400: uncharacterized protein [K10863; EC 3.6.1.70, 3.6.1.71, 3.6.1.72]
